Glycogen biosynthesis in Meiothermus granaticius NBRC 107808

Class: Glycan biosynthesis. Proteins placed by automatic annotation (unreviewed entries).

Member: glucose-1-phosphate adenylyltransferase (EC 2.7.7.27). Genes: glgC (Mgrana_00001, A0A399FDP6)
  alpha-D-glucose 1-phosphate + ATP + H(+) = ADP-alpha-D-glucose + diphosphate [RHEA:12120]
Member: starch synthase (EC 2.4.1.21). Genes: glgA (Mgrana_00206, A0A399FB61)
  [(1->4)-alpha-D-glucosyl](n) + ADP-alpha-D-glucose = [(1->4)-alpha-D-glucosyl](n+1) + ADP + H(+) [RHEA:18189]
